Pathway: Inositol phosphate metabolism - Sandaracinus amylolyticus
KEGG pathway samy00562
Organism: Sandaracinus amylolyticus (Prokaryotes > Bacteria > Myxococcota > Sandaracinus)
Derived from the reference map by orthology, which does not show that the pathway is active here.
Class: Metabolism > Carbohydrate metabolism

Reactions:
* 1D-myo-Inositol 3-phosphate => myo-Inositol. 1D-myo-Inositol 3-phosphate + H2O <=> myo-Inositol + Orthophosphate (R01187, EC 3.1.3.25). Catalysed by myo-inositol-1(or 4)-monophosphatase: DB32_003518, DB32_007196.
* 1-Phosphatidyl-D-myo-inositol => Inositol 1-phosphate. 1-Phosphatidyl-D-myo-inositol + H2O <=> Inositol 1-phosphate + 1,2-Diacyl-sn-glycerol (R03332, EC 3.1.4.3). Catalysed by phospholipase C: DB32_004534.
* Inositol 1-phosphate => myo-Inositol. Inositol 1-phosphate + H2O <=> myo-Inositol + Orthophosphate (R01185, EC 3.1.3.25). Catalysed by myo-inositol-1(or 4)-monophosphatase: DB32_003518, DB32_007196.
* 2,4,6/3,5-Pentahydroxycyclohexanone <=> 3D-3,5/4-Trihydroxycyclohexane-1,2-dione. 2,4,6/3,5-Pentahydroxycyclohexanone <=> 3D-3,5/4-Trihydroxycyclohexane-1,2-dione + H2O (R02782, EC 4.2.1.44). Catalysed by inosose dehydratase: DB32_000203.
* 3D-3,5/4-Trihydroxycyclohexane-1,2-dione => 5-Deoxy-D-glucuronate. 3D-3,5/4-Trihydroxycyclohexane-1,2-dione + H2O <=> 5-Deoxy-D-glucuronate (R08603, EC 3.7.1.22). Catalysed by 3D-(3,5/4)-trihydroxycyclohexane-1,2-dione acylhydrolase (decyclizing): DB32_000202.
* 5-Deoxy-D-glucuronate <=> 2-Deoxy-5-keto-D-gluconic acid (R08503, EC 5.3.1.30). Catalysed by 5-deoxy-glucuronate isomerase: DB32_000200.
* 3-Oxopropanoate => Acetyl-CoA. 3-Oxopropanoate + CoA + NAD+ <=> Acetyl-CoA + CO2 + NADH + H+ (R00705, EC 1.2.1.18, 1.2.1.27). Catalysed by malonate-semialdehyde dehydrogenase (acetylating) / methylmalonate-semialdehyde dehydrogenase: DB32_002170.
* 3-Oxopropanoate => Acetyl-CoA. 3-Oxopropanoate + CoA + NADP+ <=> Acetyl-CoA + CO2 + NADPH + H+ (R00706, EC 1.2.1.18). Catalysed by malonate-semialdehyde dehydrogenase (acetylating) / methylmalonate-semialdehyde dehydrogenase: DB32_002170.
* Glycerone phosphate => D-Glyceraldehyde 3-phosphate. D-Glyceraldehyde 3-phosphate <=> Glycerone phosphate (R01015, EC 5.3.1.1). Catalysed by triosephosphate isomerase (TIM): DB32_003991.
* myo-Inositol 4-phosphate => myo-Inositol. myo-Inositol 4-phosphate + H2O <=> myo-Inositol + Orthophosphate (R01186, EC 3.1.3.25). Catalysed by myo-inositol-1(or 4)-monophosphatase: DB32_003518, DB32_007196.
* D-Glucose 6-phosphate <=> 1D-myo-Inositol 3-phosphate (R07324, EC 5.5.1.4). Catalysed by myo-inositol-1-phosphate synthase: DB32_001207, DB32_003520.
